# Tmtc1
Organism: Mus musculus (translated from human by orthology)
Evidence: text mining, prediction, high-throughput screens or automatic expansion of pathway diagrams; not curated as such by hand
Identifier: Q3UV71
Protein name: Protein O-mannosyl-transferase TMTC1

Text-mined or predicted regulation:
1. Ar (Androgen receptor) regulates transcription of Tmtc1 [HTRIdb, ReMap, DoRothEA confidence D; PMID 20610535]
2. Transcription factors without a cited paper, each regulates transcription of Tmtc1: Bmal1, Clock, Eomes, Hif1a, Hoxb13, Nanog, Nfkb1, Nme2, Nr3c1, Otx2, Pou4f2, Zzz3 [ReMap, DoRothEA confidence D]; Cebpa, Egr1, Foxa1, Prdm14, Sox2, Stat1 [PAZAR, DoRothEA confidence D]; Ctcf [JASPAR, PAZAR, DoRothEA confidence C]; Fos, Smad4 [JASPAR, ReMap, DoRothEA confidence C]; Myc [ENCODE-proximal]